ecModel_batch_improved (Yeast-Species-GEMs, ec_Tetrapisispora_phaffii_GEM): Reactions with no subsystem (part 16 of 19)
Organism: Tetrapisispora phaffii
3457 reactions and 612 genes.

2835. phosphatidate (1-16:0, 2-18:1) transport, cell envelope-ER membrane (r_3907)
   phosphatidate (1-16:0, 2-18:1) [cell envelope] → phosphatidate (1-16:0, 2-18:1) [endoplasmic reticulum membrane]

2836. PA kinase (1-16:1, 2-18:1), Golgi membrane (r_3337)
   phosphatidate (1-16:1, 2-18:1) + ATP → ADP + 1,2-diacylglycerol 3-diphosphate (1-16:1, 2-18:1)  (Golgi membrane)

2837. PA kinase (1-16:1, 2-18:1), Golgi membrane (reversible) (r_3337_REV)
   ADP + 1,2-diacylglycerol 3-diphosphate (1-16:1, 2-18:1) → phosphatidate (1-16:1, 2-18:1) + ATP  (Golgi membrane)

2838. phosphatidate (1-16:1, 2-18:1) transport, ER membrane-Golgi membrane (reversible) (r_3802_REV)
   phosphatidate (1-16:1, 2-18:1) [Golgi membrane] → phosphatidate (1-16:1, 2-18:1) [endoplasmic reticulum membrane]

2839. phosphatidate (1-16:1, 2-18:1) transport, ER membrane-mitochondrial membrane (r_3764)
   phosphatidate (1-16:1, 2-18:1) [endoplasmic reticulum membrane] → phosphatidate (1-16:1, 2-18:1) [mitochondrial membrane]

2840. phosphatidate (1-16:1, 2-18:1) transport, ER membrane-mitochondrial membrane (reversible) (r_3764_REV)
   phosphatidate (1-16:1, 2-18:1) [mitochondrial membrane] → phosphatidate (1-16:1, 2-18:1) [endoplasmic reticulum membrane]

2841. phosphatidate (1-16:1, 2-18:1) transport, ER membrane-Golgi membrane (r_3802)
   phosphatidate (1-16:1, 2-18:1) [endoplasmic reticulum membrane] → phosphatidate (1-16:1, 2-18:1) [Golgi membrane]

2842. phosphatidate (1-16:1, 2-18:1) transport, ER membrane-vacuolar membrane (r_3834)
   phosphatidate (1-16:1, 2-18:1) [endoplasmic reticulum membrane] → phosphatidate (1-16:1, 2-18:1) [vacuolar membrane]

2843. PA kinase (1-16:1, 2-18:1), vacuolar membrane (r_3345)
   phosphatidate (1-16:1, 2-18:1) + ATP → ADP + 1,2-diacylglycerol 3-diphosphate (1-16:1, 2-18:1)  (vacuolar membrane)

2844. PA kinase (1-16:1, 2-18:1), vacuolar membrane (reversible) (r_3345_REV)
   ADP + 1,2-diacylglycerol 3-diphosphate (1-16:1, 2-18:1) → phosphatidate (1-16:1, 2-18:1) + ATP  (vacuolar membrane)

2845. phosphatidate (1-16:1, 2-18:1) transport, ER membrane-vacuolar membrane (reversible) (r_3834_REV)
   phosphatidate (1-16:1, 2-18:1) [vacuolar membrane] → phosphatidate (1-16:1, 2-18:1) [endoplasmic reticulum membrane]

2846. phosphatidate (1-16:1, 2-18:1) [endoplasmic reticulum membrane] SLIME rxn (r_4083)
   phosphatidate (1-16:1, 2-18:1) [endoplasmic reticulum membrane] → 0.672924 phosphatidate backbone [endoplasmic reticulum membrane] + 0.254413 C16:1 chain [cytoplasm] + 0.282467 C18:1 chain [cytoplasm]
   Note: NOTES: pseudo-reaction part of the SLIMEr formalism (PR #112); units in mg/gDWh

2847. phosphatidate (1-16:1, 2-18:1) transport, lipid particle-ER membrane (reversible) (r_3756_REV)
   phosphatidate (1-16:1, 2-18:1) [endoplasmic reticulum membrane] → phosphatidate (1-16:1, 2-18:1) [lipid particle]

2848. phosphatidate (1-16:1, 2-18:1) transport, lipid particle-ER membrane (r_3756)
   phosphatidate (1-16:1, 2-18:1) [lipid particle] → phosphatidate (1-16:1, 2-18:1) [endoplasmic reticulum membrane]

2849. phosphatidate (1-16:1, 2-18:1) transport, cell envelope-ER membrane (reversible) (r_3908_REV)
   phosphatidate (1-16:1, 2-18:1) [endoplasmic reticulum membrane] → phosphatidate (1-16:1, 2-18:1) [cell envelope]

2850. phosphatidate (1-16:1, 2-18:1) transport, cell envelope-ER membrane (r_3908)
   phosphatidate (1-16:1, 2-18:1) [cell envelope] → phosphatidate (1-16:1, 2-18:1) [endoplasmic reticulum membrane]

2851. PA kinase (1-18:0, 2-18:1), Golgi membrane (r_3338)
   phosphatidate (1-18:0, 2-18:1) + ATP → ADP + 1,2-diacylglycerol 3-diphosphate (1-18:0, 2-18:1)  (Golgi membrane)

2852. PA kinase (1-18:0, 2-18:1), Golgi membrane (reversible) (r_3338_REV)
   ADP + 1,2-diacylglycerol 3-diphosphate (1-18:0, 2-18:1) → phosphatidate (1-18:0, 2-18:1) + ATP  (Golgi membrane)

2853. phosphatidate (1-18:0, 2-18:1) transport, ER membrane-Golgi membrane (reversible) (r_3803_REV)
   phosphatidate (1-18:0, 2-18:1) [Golgi membrane] → phosphatidate (1-18:0, 2-18:1) [endoplasmic reticulum membrane]

2854. phosphatidate (1-18:0, 2-18:1) transport, ER membrane-Golgi membrane (r_3803)
   phosphatidate (1-18:0, 2-18:1) [endoplasmic reticulum membrane] → phosphatidate (1-18:0, 2-18:1) [Golgi membrane]

2855. phosphatidate (1-18:0, 2-18:1) transport, ER membrane-vacuolar membrane (r_3835)
   phosphatidate (1-18:0, 2-18:1) [endoplasmic reticulum membrane] → phosphatidate (1-18:0, 2-18:1) [vacuolar membrane]

2856. PA kinase (1-18:0, 2-18:1), vacuolar membrane (r_3346)
   phosphatidate (1-18:0, 2-18:1) + ATP → ADP + 1,2-diacylglycerol 3-diphosphate (1-18:0, 2-18:1)  (vacuolar membrane)

2857. PA kinase (1-18:0, 2-18:1), vacuolar membrane (reversible) (r_3346_REV)
   ADP + 1,2-diacylglycerol 3-diphosphate (1-18:0, 2-18:1) → phosphatidate (1-18:0, 2-18:1) + ATP  (vacuolar membrane)

2858. phosphatidate (1-18:0, 2-18:1) transport, ER membrane-vacuolar membrane (reversible) (r_3835_REV)
   phosphatidate (1-18:0, 2-18:1) [vacuolar membrane] → phosphatidate (1-18:0, 2-18:1) [endoplasmic reticulum membrane]

2859. phosphatidate (1-18:0, 2-18:1) [endoplasmic reticulum membrane] SLIME rxn (r_4085)
   phosphatidate (1-18:0, 2-18:1) [endoplasmic reticulum membrane] → 0.702993 phosphatidate backbone [endoplasmic reticulum membrane] + 0.284483 C18:0 chain [cytoplasm] + 0.282467 C18:1 chain [cytoplasm]
   Note: NOTES: pseudo-reaction part of the SLIMEr formalism (PR #112); units in mg/gDWh

2860. phosphatidate (1-18:0, 2-18:1) transport, lipid particle-ER membrane (reversible) (r_3757_REV)
   phosphatidate (1-18:0, 2-18:1) [endoplasmic reticulum membrane] → phosphatidate (1-18:0, 2-18:1) [lipid particle]

2861. phosphatidate (1-18:0, 2-18:1) transport, lipid particle-ER membrane (r_3757)
   phosphatidate (1-18:0, 2-18:1) [lipid particle] → phosphatidate (1-18:0, 2-18:1) [endoplasmic reticulum membrane]

2862. phosphatidate (1-18:0, 2-18:1) transport, cell envelope-ER membrane (reversible) (r_3909_REV)
   phosphatidate (1-18:0, 2-18:1) [endoplasmic reticulum membrane] → phosphatidate (1-18:0, 2-18:1) [cell envelope]

2863. phosphatidate (1-18:0, 2-18:1) transport, cell envelope-ER membrane (r_3909)
   phosphatidate (1-18:0, 2-18:1) [cell envelope] → phosphatidate (1-18:0, 2-18:1) [endoplasmic reticulum membrane]

2864. PA kinase (1-18:1, 2-18:1), Golgi membrane (r_3339)
   phosphatidate (1-18:1, 2-18:1) + ATP → ADP + 1,2-diacylglycerol 3-diphosphate (1-18:1, 2-18:1)  (Golgi membrane)

2865. PA kinase (1-18:1, 2-18:1), Golgi membrane (reversible) (r_3339_REV)
   ADP + 1,2-diacylglycerol 3-diphosphate (1-18:1, 2-18:1) → phosphatidate (1-18:1, 2-18:1) + ATP  (Golgi membrane)

2866. phosphatidate (1-18:1, 2-18:1) transport, ER membrane-Golgi membrane (reversible) (r_3804_REV)
   phosphatidate (1-18:1, 2-18:1) [Golgi membrane] → phosphatidate (1-18:1, 2-18:1) [endoplasmic reticulum membrane]

2867. phosphatidate (1-18:1, 2-18:1) transport, ER membrane-Golgi membrane (r_3804)
   phosphatidate (1-18:1, 2-18:1) [endoplasmic reticulum membrane] → phosphatidate (1-18:1, 2-18:1) [Golgi membrane]

2868. phosphatidate (1-18:1, 2-18:1) transport, ER membrane-vacuolar membrane (r_3836)
   phosphatidate (1-18:1, 2-18:1) [endoplasmic reticulum membrane] → phosphatidate (1-18:1, 2-18:1) [vacuolar membrane]

2869. PA kinase (1-18:1, 2-18:1), vacuolar membrane (r_3347)
   phosphatidate (1-18:1, 2-18:1) + ATP → ADP + 1,2-diacylglycerol 3-diphosphate (1-18:1, 2-18:1)  (vacuolar membrane)

2870. PA kinase (1-18:1, 2-18:1), vacuolar membrane (reversible) (r_3347_REV)
   ADP + 1,2-diacylglycerol 3-diphosphate (1-18:1, 2-18:1) → phosphatidate (1-18:1, 2-18:1) + ATP  (vacuolar membrane)

2871. phosphatidate (1-18:1, 2-18:1) transport, ER membrane-vacuolar membrane (reversible) (r_3836_REV)
   phosphatidate (1-18:1, 2-18:1) [vacuolar membrane] → phosphatidate (1-18:1, 2-18:1) [endoplasmic reticulum membrane]

2872. phosphatidate (1-18:1, 2-18:1) [endoplasmic reticulum membrane] SLIME rxn (r_4087)
   phosphatidate (1-18:1, 2-18:1) [endoplasmic reticulum membrane] → 0.700978 phosphatidate backbone [endoplasmic reticulum membrane] + 0.564934 C18:1 chain [cytoplasm]
   Note: NOTES: pseudo-reaction part of the SLIMEr formalism (PR #112); units in mg/gDWh

2873. phosphatidate (1-18:1, 2-18:1) transport, lipid particle-ER membrane (reversible) (r_3758_REV)
   phosphatidate (1-18:1, 2-18:1) [endoplasmic reticulum membrane] → phosphatidate (1-18:1, 2-18:1) [lipid particle]

2874. phosphatidate (1-18:1, 2-18:1) transport, lipid particle-ER membrane (r_3758)
   phosphatidate (1-18:1, 2-18:1) [lipid particle] → phosphatidate (1-18:1, 2-18:1) [endoplasmic reticulum membrane]

2875. phosphatidate (1-18:1, 2-18:1) transport, cell envelope-ER membrane (reversible) (r_3910_REV)
   phosphatidate (1-18:1, 2-18:1) [endoplasmic reticulum membrane] → phosphatidate (1-18:1, 2-18:1) [cell envelope]

2876. phosphatidate (1-18:1, 2-18:1) transport, cell envelope-ER membrane (r_3910)
   phosphatidate (1-18:1, 2-18:1) [cell envelope] → phosphatidate (1-18:1, 2-18:1) [endoplasmic reticulum membrane]

2877. malonyl-CoA transport, cytoplasm-ER membrane (r_3514)
   malonyl-CoA [cytoplasm] → malonyl-CoA [endoplasmic reticulum membrane]

2878. malonyl-CoA transport, cytoplasm-ER membrane (reversible) (r_3514_REV)
   malonyl-CoA [endoplasmic reticulum membrane] → malonyl-CoA [cytoplasm]

2879. lauroyl-CoA transport, cytoplasm-ER membrane (r_3515)
   lauroyl-CoA [cytoplasm] → lauroyl-CoA [endoplasmic reticulum membrane]

2880. lauroyl-CoA transport, cytoplasm-ER membrane (reversible) (r_3515_REV)
   lauroyl-CoA [endoplasmic reticulum membrane] → lauroyl-CoA [cytoplasm]

2881. lauroyl-CoA transport, cytoplasm-lipid particle (r_3575)
   lauroyl-CoA [cytoplasm] → lauroyl-CoA [lipid particle]

2882. lauroyl-CoA transport, cytoplasm-lipid particle (reversible) (r_3575_REV)
   lauroyl-CoA [lipid particle] → lauroyl-CoA [cytoplasm]

2883. myristoyl-CoA transport, cytoplasm-ER membrane (r_3516)
   myristoyl-CoA [cytoplasm] → myristoyl-CoA [endoplasmic reticulum membrane]

2884. myristoyl-CoA transport, cytoplasm-ER membrane (reversible) (r_3516_REV)
   myristoyl-CoA [endoplasmic reticulum membrane] → myristoyl-CoA [cytoplasm]

2885. myristoyl-CoA transport, cytoplasm-lipid particle (r_3576)
   myristoyl-CoA [cytoplasm] → myristoyl-CoA [lipid particle]

2886. myristoyl-CoA transport, cytoplasm-lipid particle (reversible) (r_3576_REV)
   myristoyl-CoA [lipid particle] → myristoyl-CoA [cytoplasm]

2887. palmitoleoyl-CoA transport, cytoplasm-ER membrane (r_3518)
   palmitoleoyl-CoA(4-) [cytoplasm] → palmitoleoyl-CoA(4-) [endoplasmic reticulum membrane]

2888. palmitoleoyl-CoA transport, cytoplasm-ER membrane (reversible) (r_3518_REV)
   palmitoleoyl-CoA(4-) [endoplasmic reticulum membrane] → palmitoleoyl-CoA(4-) [cytoplasm]

2889. palmitoleoyl-CoA transport, cytoplasm-lipid particle (r_3578)
   palmitoleoyl-CoA(4-) [cytoplasm] → palmitoleoyl-CoA(4-) [lipid particle]

2890. palmitoleoyl-CoA transport, cytoplasm-lipid particle (reversible) (r_3578_REV)
   palmitoleoyl-CoA(4-) [lipid particle] → palmitoleoyl-CoA(4-) [cytoplasm]

2891. palmitoleoyl-CoA transport, cytoplasm-mitochondrial membrane (r_3670)
   palmitoleoyl-CoA(4-) [cytoplasm] → palmitoleoyl-CoA(4-) [mitochondrial membrane]

2892. palmitoleoyl-CoA transport, cytoplasm-mitochondrial membrane (reversible) (r_3670_REV)
   palmitoleoyl-CoA(4-) [mitochondrial membrane] → palmitoleoyl-CoA(4-) [cytoplasm]

2893. oleoyl-CoA transport, cytoplasm-ER membrane (r_3520)
   oleoyl-CoA [cytoplasm] → oleoyl-CoA [endoplasmic reticulum membrane]

2894. oleoyl-CoA transport, cytoplasm-ER membrane (reversible) (r_3520_REV)
   oleoyl-CoA [endoplasmic reticulum membrane] → oleoyl-CoA [cytoplasm]

2895. oleoyl-CoA transport, cytoplasm-lipid particle (r_3580)
   oleoyl-CoA [cytoplasm] → oleoyl-CoA [lipid particle]

2896. oleoyl-CoA transport, cytoplasm-lipid particle (reversible) (r_3580_REV)
   oleoyl-CoA [lipid particle] → oleoyl-CoA [cytoplasm]

2897. oleoyl-CoA transport, cytoplasm-mitochondrial membrane (r_3671)
   oleoyl-CoA [cytoplasm] → oleoyl-CoA [mitochondrial membrane]

2898. oleoyl-CoA transport, cytoplasm-mitochondrial membrane (reversible) (r_3671_REV)
   oleoyl-CoA [mitochondrial membrane] → oleoyl-CoA [cytoplasm]

2899. icosanoyl-CoA transport, cytoplasm-ER membrane (r_3521)
   icosanoyl-CoA [cytoplasm] → icosanoyl-CoA [endoplasmic reticulum membrane]

2900. icosanoyl-CoA transport, cytoplasm-ER membrane (reversible) (r_3521_REV)
   icosanoyl-CoA [endoplasmic reticulum membrane] → icosanoyl-CoA [cytoplasm]

2901. icosanoyl-CoA transport, cell envelope-cytoplasm (reversible) (r_3612_REV)
   icosanoyl-CoA [cytoplasm] → icosanoyl-CoA [cell envelope]

2902. icosanoyl-CoA transport, cell envelope-cytoplasm (r_3612)
   icosanoyl-CoA [cell envelope] → icosanoyl-CoA [cytoplasm]

2903. CTP transport, cytoplasm-ER membrane (r_3538)
   CTP [cytoplasm] → CTP [endoplasmic reticulum membrane]

2904. CTP transport, cytoplasm-ER membrane (reversible) (r_3538_REV)
   CTP [endoplasmic reticulum membrane] → CTP [cytoplasm]

2905. CDP-ethanolamine transport, cytoplasm-ER membrane (r_3541)
   CDP-ethanolamine [cytoplasm] → CDP-ethanolamine [endoplasmic reticulum membrane]

2906. CDP-ethanolamine transport, cytoplasm-ER membrane (reversible) (r_3541_REV)
   CDP-ethanolamine [endoplasmic reticulum membrane] → CDP-ethanolamine [cytoplasm]

2907. CDP-choline transport, cytoplasm-ER membrane (r_3542)
   CDP-choline [cytoplasm] → CDP-choline [endoplasmic reticulum membrane]

2908. CDP-choline transport, cytoplasm-ER membrane (reversible) (r_3542_REV)
   CDP-choline [endoplasmic reticulum membrane] → CDP-choline [cytoplasm]

2909. 1-phosphatidyl-1D-myo-inositol (1-16:0, 2-16:1) transport, cytoplasm-ER membrane (r_3562)
   1-phosphatidyl-1D-myo-inositol (1-16:0, 2-16:1) [cytoplasm] → 1-phosphatidyl-1D-myo-inositol (1-16:0, 2-16:1) [endoplasmic reticulum membrane]

2910. 1-phosphatidyl-1D-myo-inositol (1-16:0, 2-16:1) transport, ER membrane-Golgi membrane (r_3805)
   1-phosphatidyl-1D-myo-inositol (1-16:0, 2-16:1) [endoplasmic reticulum membrane] → 1-phosphatidyl-1D-myo-inositol (1-16:0, 2-16:1) [Golgi membrane]

2911. 1-phosphatidyl-1D-myo-inositol (1-16:0, 2-16:1) transport, ER membrane-Golgi membrane (reversible) (r_3805_REV)
   1-phosphatidyl-1D-myo-inositol (1-16:0, 2-16:1) [Golgi membrane] → 1-phosphatidyl-1D-myo-inositol (1-16:0, 2-16:1) [endoplasmic reticulum membrane]

2912. 1-phosphatidyl-1D-myo-inositol (1-16:0, 2-16:1) transport, ER membrane-vacuolar membrane (r_3837)
   1-phosphatidyl-1D-myo-inositol (1-16:0, 2-16:1) [endoplasmic reticulum membrane] → 1-phosphatidyl-1D-myo-inositol (1-16:0, 2-16:1) [vacuolar membrane]

2913. 1-phosphatidyl-1D-myo-inositol (1-16:0, 2-16:1) transport, ER membrane-vacuolar membrane (reversible) (r_3837_REV)
   1-phosphatidyl-1D-myo-inositol (1-16:0, 2-16:1) [vacuolar membrane] → 1-phosphatidyl-1D-myo-inositol (1-16:0, 2-16:1) [endoplasmic reticulum membrane]

2914. 1-phosphatidyl-1D-myo-inositol (1-16:0, 2-16:1) transport, ER membrane-cell envelope (r_3869)
   1-phosphatidyl-1D-myo-inositol (1-16:0, 2-16:1) [endoplasmic reticulum membrane] → 1-phosphatidyl-1D-myo-inositol (1-16:0, 2-16:1) [cell envelope]

2915. 1-phosphatidyl-1D-myo-inositol (1-16:0, 2-16:1) transport, ER membrane-cell envelope (reversible) (r_3869_REV)
   1-phosphatidyl-1D-myo-inositol (1-16:0, 2-16:1) [cell envelope] → 1-phosphatidyl-1D-myo-inositol (1-16:0, 2-16:1) [endoplasmic reticulum membrane]

2916. 1-phosphatidyl-1D-myo-inositol (1-16:0, 2-16:1) transport, ER membrane-nucleus (r_3929)
   1-phosphatidyl-1D-myo-inositol (1-16:0, 2-16:1) [endoplasmic reticulum membrane] → 1-phosphatidyl-1D-myo-inositol (1-16:0, 2-16:1) [nucleus]

2917. 1-phosphatidyl-1D-myo-inositol (1-16:0, 2-16:1) transport, ER membrane-nucleus (reversible) (r_3929_REV)
   1-phosphatidyl-1D-myo-inositol (1-16:0, 2-16:1) [nucleus] → 1-phosphatidyl-1D-myo-inositol (1-16:0, 2-16:1) [endoplasmic reticulum membrane]

2918. 1-phosphatidyl-1D-myo-inositol (1-16:0, 2-16:1) transport, cytoplasm-ER membrane (reversible) (r_3562_REV)
   1-phosphatidyl-1D-myo-inositol (1-16:0, 2-16:1) [endoplasmic reticulum membrane] → 1-phosphatidyl-1D-myo-inositol (1-16:0, 2-16:1) [cytoplasm]

2919. 1-phosphatidyl-1D-myo-inositol (1-16:1, 2-16:1) transport, cytoplasm-ER membrane (r_3563)
   1-phosphatidyl-1D-myo-inositol (1-16:1, 2-16:1) [cytoplasm] → 1-phosphatidyl-1D-myo-inositol (1-16:1, 2-16:1) [endoplasmic reticulum membrane]

2920. 1-phosphatidyl-1D-myo-inositol (1-16:1, 2-16:1) transport, ER membrane-Golgi membrane (r_3806)
   1-phosphatidyl-1D-myo-inositol (1-16:1, 2-16:1) [endoplasmic reticulum membrane] → 1-phosphatidyl-1D-myo-inositol (1-16:1, 2-16:1) [Golgi membrane]

2921. 1-phosphatidyl-1D-myo-inositol (1-16:1, 2-16:1) transport, ER membrane-Golgi membrane (reversible) (r_3806_REV)
   1-phosphatidyl-1D-myo-inositol (1-16:1, 2-16:1) [Golgi membrane] → 1-phosphatidyl-1D-myo-inositol (1-16:1, 2-16:1) [endoplasmic reticulum membrane]

2922. 1-phosphatidyl-1D-myo-inositol (1-16:1, 2-16:1) transport, ER membrane-vacuolar membrane (r_3838)
   1-phosphatidyl-1D-myo-inositol (1-16:1, 2-16:1) [endoplasmic reticulum membrane] → 1-phosphatidyl-1D-myo-inositol (1-16:1, 2-16:1) [vacuolar membrane]

2923. 1-phosphatidyl-1D-myo-inositol (1-16:1, 2-16:1) transport, ER membrane-vacuolar membrane (reversible) (r_3838_REV)
   1-phosphatidyl-1D-myo-inositol (1-16:1, 2-16:1) [vacuolar membrane] → 1-phosphatidyl-1D-myo-inositol (1-16:1, 2-16:1) [endoplasmic reticulum membrane]

2924. 1-phosphatidyl-1D-myo-inositol (1-16:1, 2-16:1) transport, ER membrane-cell envelope (r_3870)
   1-phosphatidyl-1D-myo-inositol (1-16:1, 2-16:1) [endoplasmic reticulum membrane] → 1-phosphatidyl-1D-myo-inositol (1-16:1, 2-16:1) [cell envelope]

2925. 1-phosphatidyl-1D-myo-inositol (1-16:1, 2-16:1) transport, ER membrane-cell envelope (reversible) (r_3870_REV)
   1-phosphatidyl-1D-myo-inositol (1-16:1, 2-16:1) [cell envelope] → 1-phosphatidyl-1D-myo-inositol (1-16:1, 2-16:1) [endoplasmic reticulum membrane]

2926. 1-phosphatidyl-1D-myo-inositol (1-16:1, 2-16:1) transport, ER membrane-nucleus (r_3930)
   1-phosphatidyl-1D-myo-inositol (1-16:1, 2-16:1) [endoplasmic reticulum membrane] → 1-phosphatidyl-1D-myo-inositol (1-16:1, 2-16:1) [nucleus]

2927. 1-phosphatidyl-1D-myo-inositol (1-16:1, 2-16:1) transport, ER membrane-nucleus (reversible) (r_3930_REV)
   1-phosphatidyl-1D-myo-inositol (1-16:1, 2-16:1) [nucleus] → 1-phosphatidyl-1D-myo-inositol (1-16:1, 2-16:1) [endoplasmic reticulum membrane]

2928. 1-phosphatidyl-1D-myo-inositol (1-16:1, 2-16:1) transport, cytoplasm-ER membrane (reversible) (r_3563_REV)
   1-phosphatidyl-1D-myo-inositol (1-16:1, 2-16:1) [endoplasmic reticulum membrane] → 1-phosphatidyl-1D-myo-inositol (1-16:1, 2-16:1) [cytoplasm]

2929. 1-phosphatidyl-1D-myo-inositol (1-18:1, 2-16:1) transport, cytoplasm-ER membrane (r_3565)
   1-phosphatidyl-1D-myo-inositol (1-18:1, 2-16:1) [cytoplasm] → 1-phosphatidyl-1D-myo-inositol (1-18:1, 2-16:1) [endoplasmic reticulum membrane]

2930. 1-phosphatidyl-1D-myo-inositol (1-18:1, 2-16:1) transport, ER membrane-Golgi membrane (r_3808)
   1-phosphatidyl-1D-myo-inositol (1-18:1, 2-16:1) [endoplasmic reticulum membrane] → 1-phosphatidyl-1D-myo-inositol (1-18:1, 2-16:1) [Golgi membrane]

2931. 1-phosphatidyl-1D-myo-inositol (1-18:1, 2-16:1) transport, ER membrane-Golgi membrane (reversible) (r_3808_REV)
   1-phosphatidyl-1D-myo-inositol (1-18:1, 2-16:1) [Golgi membrane] → 1-phosphatidyl-1D-myo-inositol (1-18:1, 2-16:1) [endoplasmic reticulum membrane]

2932. 1-phosphatidyl-1D-myo-inositol (1-18:1, 2-16:1) transport, ER membrane-vacuolar membrane (r_3840)
   1-phosphatidyl-1D-myo-inositol (1-18:1, 2-16:1) [endoplasmic reticulum membrane] → 1-phosphatidyl-1D-myo-inositol (1-18:1, 2-16:1) [vacuolar membrane]

2933. 1-phosphatidyl-1D-myo-inositol (1-18:1, 2-16:1) transport, ER membrane-vacuolar membrane (reversible) (r_3840_REV)
   1-phosphatidyl-1D-myo-inositol (1-18:1, 2-16:1) [vacuolar membrane] → 1-phosphatidyl-1D-myo-inositol (1-18:1, 2-16:1) [endoplasmic reticulum membrane]

2934. 1-phosphatidyl-1D-myo-inositol (1-18:1, 2-16:1) transport, ER membrane-cell envelope (r_3872)
   1-phosphatidyl-1D-myo-inositol (1-18:1, 2-16:1) [endoplasmic reticulum membrane] → 1-phosphatidyl-1D-myo-inositol (1-18:1, 2-16:1) [cell envelope]

2935. 1-phosphatidyl-1D-myo-inositol (1-18:1, 2-16:1) transport, ER membrane-cell envelope (reversible) (r_3872_REV)
   1-phosphatidyl-1D-myo-inositol (1-18:1, 2-16:1) [cell envelope] → 1-phosphatidyl-1D-myo-inositol (1-18:1, 2-16:1) [endoplasmic reticulum membrane]

2936. 1-phosphatidyl-1D-myo-inositol (1-18:1, 2-16:1) transport, ER membrane-nucleus (r_3932)
   1-phosphatidyl-1D-myo-inositol (1-18:1, 2-16:1) [endoplasmic reticulum membrane] → 1-phosphatidyl-1D-myo-inositol (1-18:1, 2-16:1) [nucleus]

2937. 1-phosphatidyl-1D-myo-inositol (1-18:1, 2-16:1) transport, ER membrane-nucleus (reversible) (r_3932_REV)
   1-phosphatidyl-1D-myo-inositol (1-18:1, 2-16:1) [nucleus] → 1-phosphatidyl-1D-myo-inositol (1-18:1, 2-16:1) [endoplasmic reticulum membrane]

2938. 1-phosphatidyl-1D-myo-inositol (1-18:1, 2-16:1) transport, cytoplasm-ER membrane (reversible) (r_3565_REV)
   1-phosphatidyl-1D-myo-inositol (1-18:1, 2-16:1) [endoplasmic reticulum membrane] → 1-phosphatidyl-1D-myo-inositol (1-18:1, 2-16:1) [cytoplasm]

2939. 1-phosphatidyl-1D-myo-inositol (1-16:0, 2-18:1) transport, cytoplasm-ER membrane (r_3566)
   1-phosphatidyl-1D-myo-inositol (1-16:0, 2-18:1) [cytoplasm] → 1-phosphatidyl-1D-myo-inositol (1-16:0, 2-18:1) [endoplasmic reticulum membrane]

2940. 1-phosphatidyl-1D-myo-inositol (1-16:0, 2-18:1) transport, ER membrane-Golgi membrane (r_3809)
   1-phosphatidyl-1D-myo-inositol (1-16:0, 2-18:1) [endoplasmic reticulum membrane] → 1-phosphatidyl-1D-myo-inositol (1-16:0, 2-18:1) [Golgi membrane]

2941. 1-phosphatidyl-1D-myo-inositol (1-16:0, 2-18:1) transport, ER membrane-Golgi membrane (reversible) (r_3809_REV)
   1-phosphatidyl-1D-myo-inositol (1-16:0, 2-18:1) [Golgi membrane] → 1-phosphatidyl-1D-myo-inositol (1-16:0, 2-18:1) [endoplasmic reticulum membrane]

2942. 1-phosphatidyl-1D-myo-inositol (1-16:0, 2-18:1) transport, ER membrane-vacuolar membrane (r_3841)
   1-phosphatidyl-1D-myo-inositol (1-16:0, 2-18:1) [endoplasmic reticulum membrane] → 1-phosphatidyl-1D-myo-inositol (1-16:0, 2-18:1) [vacuolar membrane]

2943. 1-phosphatidyl-1D-myo-inositol (1-16:0, 2-18:1) transport, ER membrane-vacuolar membrane (reversible) (r_3841_REV)
   1-phosphatidyl-1D-myo-inositol (1-16:0, 2-18:1) [vacuolar membrane] → 1-phosphatidyl-1D-myo-inositol (1-16:0, 2-18:1) [endoplasmic reticulum membrane]

2944. 1-phosphatidyl-1D-myo-inositol (1-16:0, 2-18:1) transport, ER membrane-cell envelope (r_3873)
   1-phosphatidyl-1D-myo-inositol (1-16:0, 2-18:1) [endoplasmic reticulum membrane] → 1-phosphatidyl-1D-myo-inositol (1-16:0, 2-18:1) [cell envelope]

2945. 1-phosphatidyl-1D-myo-inositol (1-16:0, 2-18:1) transport, ER membrane-cell envelope (reversible) (r_3873_REV)
   1-phosphatidyl-1D-myo-inositol (1-16:0, 2-18:1) [cell envelope] → 1-phosphatidyl-1D-myo-inositol (1-16:0, 2-18:1) [endoplasmic reticulum membrane]

2946. 1-phosphatidyl-1D-myo-inositol (1-16:0, 2-18:1) transport, ER membrane-nucleus (r_3933)
   1-phosphatidyl-1D-myo-inositol (1-16:0, 2-18:1) [endoplasmic reticulum membrane] → 1-phosphatidyl-1D-myo-inositol (1-16:0, 2-18:1) [nucleus]

2947. 1-phosphatidyl-1D-myo-inositol (1-16:0, 2-18:1) transport, ER membrane-nucleus (reversible) (r_3933_REV)
   1-phosphatidyl-1D-myo-inositol (1-16:0, 2-18:1) [nucleus] → 1-phosphatidyl-1D-myo-inositol (1-16:0, 2-18:1) [endoplasmic reticulum membrane]

2948. 1-phosphatidyl-1D-myo-inositol (1-16:0, 2-18:1) transport, cytoplasm-ER membrane (reversible) (r_3566_REV)
   1-phosphatidyl-1D-myo-inositol (1-16:0, 2-18:1) [endoplasmic reticulum membrane] → 1-phosphatidyl-1D-myo-inositol (1-16:0, 2-18:1) [cytoplasm]

2949. 1-phosphatidyl-1D-myo-inositol (1-16:1, 2-18:1) transport, cytoplasm-ER membrane (r_3567)
   1-phosphatidyl-1D-myo-inositol (1-16:1, 2-18:1) [cytoplasm] → 1-phosphatidyl-1D-myo-inositol (1-16:1, 2-18:1) [endoplasmic reticulum membrane]

2950. 1-phosphatidyl-1D-myo-inositol (1-16:1, 2-18:1) transport, ER membrane-Golgi membrane (r_3810)
   1-phosphatidyl-1D-myo-inositol (1-16:1, 2-18:1) [endoplasmic reticulum membrane] → 1-phosphatidyl-1D-myo-inositol (1-16:1, 2-18:1) [Golgi membrane]

2951. 1-phosphatidyl-1D-myo-inositol (1-16:1, 2-18:1) transport, ER membrane-Golgi membrane (reversible) (r_3810_REV)
   1-phosphatidyl-1D-myo-inositol (1-16:1, 2-18:1) [Golgi membrane] → 1-phosphatidyl-1D-myo-inositol (1-16:1, 2-18:1) [endoplasmic reticulum membrane]

2952. 1-phosphatidyl-1D-myo-inositol (1-16:1, 2-18:1) transport, ER membrane-vacuolar membrane (r_3842)
   1-phosphatidyl-1D-myo-inositol (1-16:1, 2-18:1) [endoplasmic reticulum membrane] → 1-phosphatidyl-1D-myo-inositol (1-16:1, 2-18:1) [vacuolar membrane]

2953. 1-phosphatidyl-1D-myo-inositol (1-16:1, 2-18:1) transport, ER membrane-vacuolar membrane (reversible) (r_3842_REV)
   1-phosphatidyl-1D-myo-inositol (1-16:1, 2-18:1) [vacuolar membrane] → 1-phosphatidyl-1D-myo-inositol (1-16:1, 2-18:1) [endoplasmic reticulum membrane]

2954. 1-phosphatidyl-1D-myo-inositol (1-16:1, 2-18:1) transport, ER membrane-cell envelope (r_3874)
   1-phosphatidyl-1D-myo-inositol (1-16:1, 2-18:1) [endoplasmic reticulum membrane] → 1-phosphatidyl-1D-myo-inositol (1-16:1, 2-18:1) [cell envelope]

2955. 1-phosphatidyl-1D-myo-inositol (1-16:1, 2-18:1) transport, ER membrane-cell envelope (reversible) (r_3874_REV)
   1-phosphatidyl-1D-myo-inositol (1-16:1, 2-18:1) [cell envelope] → 1-phosphatidyl-1D-myo-inositol (1-16:1, 2-18:1) [endoplasmic reticulum membrane]

2956. 1-phosphatidyl-1D-myo-inositol (1-16:1, 2-18:1) transport, ER membrane-nucleus (r_3934)
   1-phosphatidyl-1D-myo-inositol (1-16:1, 2-18:1) [endoplasmic reticulum membrane] → 1-phosphatidyl-1D-myo-inositol (1-16:1, 2-18:1) [nucleus]

2957. 1-phosphatidyl-1D-myo-inositol (1-16:1, 2-18:1) transport, ER membrane-nucleus (reversible) (r_3934_REV)
   1-phosphatidyl-1D-myo-inositol (1-16:1, 2-18:1) [nucleus] → 1-phosphatidyl-1D-myo-inositol (1-16:1, 2-18:1) [endoplasmic reticulum membrane]

2958. 1-phosphatidyl-1D-myo-inositol (1-16:1, 2-18:1) transport, cytoplasm-ER membrane (reversible) (r_3567_REV)
   1-phosphatidyl-1D-myo-inositol (1-16:1, 2-18:1) [endoplasmic reticulum membrane] → 1-phosphatidyl-1D-myo-inositol (1-16:1, 2-18:1) [cytoplasm]

2959. 1-phosphatidyl-1D-myo-inositol (1-18:1, 2-18:1) transport, cytoplasm-ER membrane (r_3569)
   1-phosphatidyl-1D-myo-inositol (1-18:1, 2-18:1) [cytoplasm] → 1-phosphatidyl-1D-myo-inositol (1-18:1, 2-18:1) [endoplasmic reticulum membrane]

2960. 1-phosphatidyl-1D-myo-inositol (1-18:1, 2-18:1) transport, ER membrane-Golgi membrane (r_3812)
   1-phosphatidyl-1D-myo-inositol (1-18:1, 2-18:1) [endoplasmic reticulum membrane] → 1-phosphatidyl-1D-myo-inositol (1-18:1, 2-18:1) [Golgi membrane]

2961. 1-phosphatidyl-1D-myo-inositol (1-18:1, 2-18:1) transport, ER membrane-Golgi membrane (reversible) (r_3812_REV)
   1-phosphatidyl-1D-myo-inositol (1-18:1, 2-18:1) [Golgi membrane] → 1-phosphatidyl-1D-myo-inositol (1-18:1, 2-18:1) [endoplasmic reticulum membrane]

2962. 1-phosphatidyl-1D-myo-inositol (1-18:1, 2-18:1) transport, ER membrane-vacuolar membrane (r_3844)
   1-phosphatidyl-1D-myo-inositol (1-18:1, 2-18:1) [endoplasmic reticulum membrane] → 1-phosphatidyl-1D-myo-inositol (1-18:1, 2-18:1) [vacuolar membrane]

2963. 1-phosphatidyl-1D-myo-inositol (1-18:1, 2-18:1) transport, ER membrane-vacuolar membrane (reversible) (r_3844_REV)
   1-phosphatidyl-1D-myo-inositol (1-18:1, 2-18:1) [vacuolar membrane] → 1-phosphatidyl-1D-myo-inositol (1-18:1, 2-18:1) [endoplasmic reticulum membrane]

2964. 1-phosphatidyl-1D-myo-inositol (1-18:1, 2-18:1) transport, ER membrane-cell envelope (r_3876)
   1-phosphatidyl-1D-myo-inositol (1-18:1, 2-18:1) [endoplasmic reticulum membrane] → 1-phosphatidyl-1D-myo-inositol (1-18:1, 2-18:1) [cell envelope]

2965. 1-phosphatidyl-1D-myo-inositol (1-18:1, 2-18:1) transport, ER membrane-cell envelope (reversible) (r_3876_REV)
   1-phosphatidyl-1D-myo-inositol (1-18:1, 2-18:1) [cell envelope] → 1-phosphatidyl-1D-myo-inositol (1-18:1, 2-18:1) [endoplasmic reticulum membrane]

2966. 1-phosphatidyl-1D-myo-inositol (1-18:1, 2-18:1) transport, ER membrane-nucleus (r_3936)
   1-phosphatidyl-1D-myo-inositol (1-18:1, 2-18:1) [endoplasmic reticulum membrane] → 1-phosphatidyl-1D-myo-inositol (1-18:1, 2-18:1) [nucleus]

2967. 1-phosphatidyl-1D-myo-inositol (1-18:1, 2-18:1) transport, ER membrane-nucleus (reversible) (r_3936_REV)
   1-phosphatidyl-1D-myo-inositol (1-18:1, 2-18:1) [nucleus] → 1-phosphatidyl-1D-myo-inositol (1-18:1, 2-18:1) [endoplasmic reticulum membrane]

2968. 1-phosphatidyl-1D-myo-inositol (1-18:1, 2-18:1) transport, cytoplasm-ER membrane (reversible) (r_3569_REV)
   1-phosphatidyl-1D-myo-inositol (1-18:1, 2-18:1) [endoplasmic reticulum membrane] → 1-phosphatidyl-1D-myo-inositol (1-18:1, 2-18:1) [cytoplasm]

2969. sn-glycero-3-phosphocholine transport, ER membrane-cytoplasm (r_3570)
   sn-glycero-3-phosphocholine [endoplasmic reticulum membrane] → sn-glycero-3-phosphocholine [cytoplasm]

2970. sn-glycero-3-phosphocholine transport, ER membrane-cytoplasm (reversible) (r_3570_REV)
   sn-glycero-3-phosphocholine [cytoplasm] → sn-glycero-3-phosphocholine [endoplasmic reticulum membrane]

2971. 1-phosphatidyl-1D-myo-inositol 4,5-bisphosphate (1-16:0, 2-16:1) transport, cell envelope-cytoplasm (r_3616)
   1-phosphatidyl-1D-myo-inositol 4,5-bisphosphate (1-16:0, 2-16:1) [cell envelope] → 1-phosphatidyl-1D-myo-inositol 4,5-bisphosphate (1-16:0, 2-16:1) [cytoplasm]

2972. 1-phosphatidyl-1D-myo-inositol 4,5-bisphosphate (1-16:0, 2-16:1) transport, cell envelope-cytoplasm (reversible) (r_3616_REV)
   1-phosphatidyl-1D-myo-inositol 4,5-bisphosphate (1-16:0, 2-16:1) [cytoplasm] → 1-phosphatidyl-1D-myo-inositol 4,5-bisphosphate (1-16:0, 2-16:1) [cell envelope]

2973. 1-phosphatidyl-1D-myo-inositol 4,5-bisphosphate (1-16:0, 2-16:1) transport, cell envelope-ER membrane (r_3919)
   1-phosphatidyl-1D-myo-inositol 4,5-bisphosphate (1-16:0, 2-16:1) [cell envelope] → 1-phosphatidyl-1D-myo-inositol 4,5-bisphosphate (1-16:0, 2-16:1) [endoplasmic reticulum membrane]

2974. 1-phosphatidyl-1D-myo-inositol 4,5-bisphosphate (1-16:0, 2-16:1) transport, cell envelope-ER membrane (reversible) (r_3919_REV)
   1-phosphatidyl-1D-myo-inositol 4,5-bisphosphate (1-16:0, 2-16:1) [endoplasmic reticulum membrane] → 1-phosphatidyl-1D-myo-inositol 4,5-bisphosphate (1-16:0, 2-16:1) [cell envelope]

2975. 1-phosphatidyl-1D-myo-inositol 4,5-bisphosphate (1-16:0, 2-16:1) transport, nucleus-cytoplasm (reversible) (r_3632_REV)
   1-phosphatidyl-1D-myo-inositol 4,5-bisphosphate (1-16:0, 2-16:1) [cytoplasm] → 1-phosphatidyl-1D-myo-inositol 4,5-bisphosphate (1-16:0, 2-16:1) [nucleus]

2976. 1-phosphatidyl-1D-myo-inositol 4,5-bisphosphate (1-16:0, 2-16:1) transport, nucleus-cytoplasm (r_3632)
   1-phosphatidyl-1D-myo-inositol 4,5-bisphosphate (1-16:0, 2-16:1) [nucleus] → 1-phosphatidyl-1D-myo-inositol 4,5-bisphosphate (1-16:0, 2-16:1) [cytoplasm]

2977. 1-phosphatidyl-1D-myo-inositol 4,5-bisphosphate (1-16:1, 2-16:1) transport, cell envelope-cytoplasm (r_3617)
   1-phosphatidyl-1D-myo-inositol 4,5-bisphosphate (1-16:1, 2-16:1) [cell envelope] → 1-phosphatidyl-1D-myo-inositol 4,5-bisphosphate (1-16:1, 2-16:1) [cytoplasm]

2978. 1-phosphatidyl-1D-myo-inositol 4,5-bisphosphate (1-16:1, 2-16:1) transport, cell envelope-cytoplasm (reversible) (r_3617_REV)
   1-phosphatidyl-1D-myo-inositol 4,5-bisphosphate (1-16:1, 2-16:1) [cytoplasm] → 1-phosphatidyl-1D-myo-inositol 4,5-bisphosphate (1-16:1, 2-16:1) [cell envelope]

2979. 1-phosphatidyl-1D-myo-inositol 4,5-bisphosphate (1-16:1, 2-16:1) transport, cell envelope-ER membrane (r_3920)
   1-phosphatidyl-1D-myo-inositol 4,5-bisphosphate (1-16:1, 2-16:1) [cell envelope] → 1-phosphatidyl-1D-myo-inositol 4,5-bisphosphate (1-16:1, 2-16:1) [endoplasmic reticulum membrane]

2980. 1-phosphatidyl-1D-myo-inositol 4,5-bisphosphate (1-16:1, 2-16:1) transport, cell envelope-ER membrane (reversible) (r_3920_REV)
   1-phosphatidyl-1D-myo-inositol 4,5-bisphosphate (1-16:1, 2-16:1) [endoplasmic reticulum membrane] → 1-phosphatidyl-1D-myo-inositol 4,5-bisphosphate (1-16:1, 2-16:1) [cell envelope]

2981. 1-phosphatidyl-1D-myo-inositol 4,5-bisphosphate (1-16:1, 2-16:1) transport, nucleus-cytoplasm (reversible) (r_3633_REV)
   1-phosphatidyl-1D-myo-inositol 4,5-bisphosphate (1-16:1, 2-16:1) [cytoplasm] → 1-phosphatidyl-1D-myo-inositol 4,5-bisphosphate (1-16:1, 2-16:1) [nucleus]

2982. 1-phosphatidyl-1D-myo-inositol 4,5-bisphosphate (1-16:1, 2-16:1) transport, nucleus-cytoplasm (r_3633)
   1-phosphatidyl-1D-myo-inositol 4,5-bisphosphate (1-16:1, 2-16:1) [nucleus] → 1-phosphatidyl-1D-myo-inositol 4,5-bisphosphate (1-16:1, 2-16:1) [cytoplasm]

2983. 1-phosphatidyl-1D-myo-inositol 4,5-bisphosphate (1-18:0, 2-16:1) transport, cell envelope-cytoplasm (r_3618)
   1-phosphatidyl-1D-myo-inositol 4,5-bisphosphate (1-18:0, 2-16:1) [cell envelope] → 1-phosphatidyl-1D-myo-inositol 4,5-bisphosphate (1-18:0, 2-16:1) [cytoplasm]

2984. 1-phosphatidyl-1D-myo-inositol 4,5-bisphosphate (1-18:0, 2-16:1) transport, cell envelope-cytoplasm (reversible) (r_3618_REV)
   1-phosphatidyl-1D-myo-inositol 4,5-bisphosphate (1-18:0, 2-16:1) [cytoplasm] → 1-phosphatidyl-1D-myo-inositol 4,5-bisphosphate (1-18:0, 2-16:1) [cell envelope]

2985. 1-phosphatidyl-1D-myo-inositol 4,5-bisphosphate (1-18:0, 2-16:1) transport, cell envelope-ER membrane (r_3921)
   1-phosphatidyl-1D-myo-inositol 4,5-bisphosphate (1-18:0, 2-16:1) [cell envelope] → 1-phosphatidyl-1D-myo-inositol 4,5-bisphosphate (1-18:0, 2-16:1) [endoplasmic reticulum membrane]

2986. 1-phosphatidyl-1D-myo-inositol 4,5-bisphosphate (1-18:0, 2-16:1) transport, cell envelope-ER membrane (reversible) (r_3921_REV)
   1-phosphatidyl-1D-myo-inositol 4,5-bisphosphate (1-18:0, 2-16:1) [endoplasmic reticulum membrane] → 1-phosphatidyl-1D-myo-inositol 4,5-bisphosphate (1-18:0, 2-16:1) [cell envelope]

2987. 1-phosphatidyl-1D-myo-inositol 4,5-bisphosphate (1-18:0, 2-16:1) transport, nucleus-cytoplasm (reversible) (r_3634_REV)
   1-phosphatidyl-1D-myo-inositol 4,5-bisphosphate (1-18:0, 2-16:1) [cytoplasm] → 1-phosphatidyl-1D-myo-inositol 4,5-bisphosphate (1-18:0, 2-16:1) [nucleus]

2988. 1-phosphatidyl-1D-myo-inositol 4,5-bisphosphate (1-18:0, 2-16:1) transport, nucleus-cytoplasm (r_3634)
   1-phosphatidyl-1D-myo-inositol 4,5-bisphosphate (1-18:0, 2-16:1) [nucleus] → 1-phosphatidyl-1D-myo-inositol 4,5-bisphosphate (1-18:0, 2-16:1) [cytoplasm]

2989. 1-phosphatidyl-1D-myo-inositol 4,5-bisphosphate (1-18:1, 2-16:1) transport, cell envelope-cytoplasm (r_3619)
   1-phosphatidyl-1D-myo-inositol 4,5-bisphosphate (1-18:1, 2-16:1) [cell envelope] → 1-phosphatidyl-1D-myo-inositol 4,5-bisphosphate (1-18:1, 2-16:1) [cytoplasm]

2990. 1-phosphatidyl-1D-myo-inositol 4,5-bisphosphate (1-18:1, 2-16:1) transport, cell envelope-cytoplasm (reversible) (r_3619_REV)
   1-phosphatidyl-1D-myo-inositol 4,5-bisphosphate (1-18:1, 2-16:1) [cytoplasm] → 1-phosphatidyl-1D-myo-inositol 4,5-bisphosphate (1-18:1, 2-16:1) [cell envelope]

2991. 1-phosphatidyl-1D-myo-inositol 4,5-bisphosphate (1-18:1, 2-16:1) transport, cell envelope-ER membrane (r_3922)
   1-phosphatidyl-1D-myo-inositol 4,5-bisphosphate (1-18:1, 2-16:1) [cell envelope] → 1-phosphatidyl-1D-myo-inositol 4,5-bisphosphate (1-18:1, 2-16:1) [endoplasmic reticulum membrane]

2992. 1-phosphatidyl-1D-myo-inositol 4,5-bisphosphate (1-18:1, 2-16:1) transport, cell envelope-ER membrane (reversible) (r_3922_REV)
   1-phosphatidyl-1D-myo-inositol 4,5-bisphosphate (1-18:1, 2-16:1) [endoplasmic reticulum membrane] → 1-phosphatidyl-1D-myo-inositol 4,5-bisphosphate (1-18:1, 2-16:1) [cell envelope]

2993. 1-phosphatidyl-1D-myo-inositol 4,5-bisphosphate (1-18:1, 2-16:1) transport, nucleus-cytoplasm (reversible) (r_3635_REV)
   1-phosphatidyl-1D-myo-inositol 4,5-bisphosphate (1-18:1, 2-16:1) [cytoplasm] → 1-phosphatidyl-1D-myo-inositol 4,5-bisphosphate (1-18:1, 2-16:1) [nucleus]

2994. 1-phosphatidyl-1D-myo-inositol 4,5-bisphosphate (1-18:1, 2-16:1) transport, nucleus-cytoplasm (r_3635)
   1-phosphatidyl-1D-myo-inositol 4,5-bisphosphate (1-18:1, 2-16:1) [nucleus] → 1-phosphatidyl-1D-myo-inositol 4,5-bisphosphate (1-18:1, 2-16:1) [cytoplasm]

2995. 1-phosphatidyl-1D-myo-inositol 4,5-bisphosphate (1-16:0, 2-18:1) transport, cell envelope-cytoplasm (r_3620)
   1-phosphatidyl-1D-myo-inositol 4,5-bisphosphate (1-16:0, 2-18:1) [cell envelope] → 1-phosphatidyl-1D-myo-inositol 4,5-bisphosphate (1-16:0, 2-18:1) [cytoplasm]

2996. 1-phosphatidyl-1D-myo-inositol 4,5-bisphosphate (1-16:0, 2-18:1) transport, cell envelope-cytoplasm (reversible) (r_3620_REV)
   1-phosphatidyl-1D-myo-inositol 4,5-bisphosphate (1-16:0, 2-18:1) [cytoplasm] → 1-phosphatidyl-1D-myo-inositol 4,5-bisphosphate (1-16:0, 2-18:1) [cell envelope]

2997. 1-phosphatidyl-1D-myo-inositol 4,5-bisphosphate (1-16:0, 2-18:1) transport, cell envelope-ER membrane (r_3923)
   1-phosphatidyl-1D-myo-inositol 4,5-bisphosphate (1-16:0, 2-18:1) [cell envelope] → 1-phosphatidyl-1D-myo-inositol 4,5-bisphosphate (1-16:0, 2-18:1) [endoplasmic reticulum membrane]

2998. 1-phosphatidyl-1D-myo-inositol 4,5-bisphosphate (1-16:0, 2-18:1) transport, cell envelope-ER membrane (reversible) (r_3923_REV)
   1-phosphatidyl-1D-myo-inositol 4,5-bisphosphate (1-16:0, 2-18:1) [endoplasmic reticulum membrane] → 1-phosphatidyl-1D-myo-inositol 4,5-bisphosphate (1-16:0, 2-18:1) [cell envelope]

2999. 1-phosphatidyl-1D-myo-inositol 4,5-bisphosphate (1-16:0, 2-18:1) transport, nucleus-cytoplasm (reversible) (r_3636_REV)
   1-phosphatidyl-1D-myo-inositol 4,5-bisphosphate (1-16:0, 2-18:1) [cytoplasm] → 1-phosphatidyl-1D-myo-inositol 4,5-bisphosphate (1-16:0, 2-18:1) [nucleus]